Organism: Pseudomonas cremoricolorata. Proteins placed by automatic annotation (unreviewed entries).

Sub-pathway: GMP from XMP (L-Gln route)
Step 1 of 1: GMP synthase (glutamine-hydrolyzing) (EC 6.3.5.2). Genes: guaA (LK03_10455, A0A089WRA2)
  XMP + L-glutamine + ATP + H2O = GMP + L-glutamate + AMP + diphosphate + 2 H(+) [RHEA:11680]

Pathway: GMP biosynthesis (purine metabolism) in Pseudomonas cremoricolorata.
